L-proline biosynthesis in Chryseobacterium bernardetii

Class: Amino-acid biosynthesis. Proteins placed by automatic annotation (unreviewed entries).

Sub-pathway: L-proline from L-glutamate 5-semialdehyde
Step 1 of 1: pyrroline-5-carboxylate reductase (EC 1.5.1.2). Genes: proC (EG339_00755, A0A3G6T632)
  L-proline + NADP(+) = (S)-1-pyrroline-5-carboxylate + NADPH + 2 H(+) [RHEA:14109]
  L-proline + NAD(+) = (S)-1-pyrroline-5-carboxylate + NADH + 2 H(+) [RHEA:14105]

Not placed at a step:
Other members. Genes: rocD (EG339_03440, A0A3G6T7F1)
